Organism: Methanofollis aquaemaris N2F9704, genome GCF_017357525.1 (Euryarchaeota); 6 of 9 orthologous groups of one pathway present.

- UbiC, Chorismate lyase (COG3161; EC 4.1.3.40): RJ40_RS10910 (WP_265580880.1, 514 aa)
- UbiA, 4-hydroxybenzoate polyprenyltransferase (COG0382; EC 2.5.1.39): RJ40_RS00745 (WP_265581434.1, 472 aa), RJ40_RS05220 (WP_265582296.1, 295 aa), RJ40_RS05305 (WP_265582311.1, 282 aa), RJ40_RS10115 (WP_265580731.1, 278 aa)
- UbiD, 3-polyprenyl-4-hydroxybenzoate decarboxylase catalytic subunit (COG0043; EC 4.1.1.98): RJ40_RS06800 (WP_265582621.1, 413 aa)
- UbiX, 3-polyprenyl-4-hydroxybenzoate decarboxylase partner subunit (COG0163; EC 2.5.1.129): RJ40_RS06795 (WP_265580107.1, 185 aa)
- AarF, Probable protein kinase of UbiI (COG0661): RJ40_RS05320 (WP_265582314.1, 550 aa)
- UbiG, 2-polyprenyl-6-hydroxyphenol methylase (COG2227; EC 2.1.1.222): RJ40_RS02810 (WP_265581836.1, 270 aa), RJ40_RS10720 (WP_265580843.1, 214 aa), RJ40_RS12185 (WP_265581129.1, 281 aa), RJ40_RS12570 (WP_265581204.1, 232 aa)
Not found in this genome: UbiH (COG0654), COQ7 (COG2941), COQ4 (COG5031)

Pathway or system: Ubiquinone biosynthesis.
